Organism: Sphingomonas endophytica. Proteins placed by automatic annotation (unreviewed entries).

Sub-pathway: D-ribose 5-phosphate from D-ribulose 5-phosphate (non-oxidative stage)
Step 1 of 1: ribose-5-phosphate isomerase (EC 5.3.1.6). Genes: rpiA (NS334_14805, A0A147HWR0)
  aldehydo-D-ribose 5-phosphate = D-ribulose 5-phosphate [RHEA:14657]

Sub-pathway: D-glyceraldehyde 3-phosphate and beta-D-fructose 6-phosphate from D-ribose 5-phosphate and D-xylulose 5-phosphate (non-oxidative stage)
Step 2 of 3: transaldolase (EC 2.2.1.2). Genes: tal (NS334_14795, A0A147HWX5)
  D-sedoheptulose 7-phosphate + D-glyceraldehyde 3-phosphate = D-erythrose 4-phosphate + beta-D-fructose 6-phosphate [RHEA:17053]

Sub-pathway: D-ribulose 5-phosphate from D-glucose 6-phosphate (oxidative stage)
Step 1 of 3: glucose-6-phosphate dehydrogenase (NADP(+)) (EC 1.1.1.49); glucose-6-phosphate dehydrogenase [NAD(P)(+)] (EC 1.1.1.363). Genes: zwf (NS334_15830, A0A147HVF3)
  D-glucose 6-phosphate + NADP(+) = 6-phospho-D-glucono-1,5-lactone + NADPH + H(+) [RHEA:15841]
Step 2 of 3: 6-phosphogluconolactonase (EC 3.1.1.31). Genes: pgl (NS334_15835, A0A147HVD5)
  6-phospho-D-glucono-1,5-lactone + H2O = 6-phospho-D-gluconate + H(+) [RHEA:12556]

Not placed at a step:
Other members. Genes: NS334_14890 (A0A147HWL7)

Pathway: pentose phosphate pathway (carbohydrate degradation) in Sphingomonas endophytica.
